CTP biosynthesis via salvage pathway in Callipepla squamata

Class: Pyrimidine metabolism. Proteins placed by automatic annotation (unreviewed entries).

Sub-pathway: CTP from cytidine
Step 1 of 3: uridine/cytidine kinase (EC 2.7.1.48). Genes: ASZ78_005129 (A0A226MKB0), ASZ78_007194 (A0A226N169), ASZ78_009569 (A0A226NMV4)
  uridine + ATP = UMP + ADP + H(+) [RHEA:16825]
  cytidine + ATP = CMP + ADP + H(+) [RHEA:24674]
